Organism: Aquabacterium olei. Proteins placed by automatic annotation (unreviewed entries).

Sub-pathway: 7,8-diaminononanoate from 8-amino-7-oxononanoate (SAM route)
Step 1 of 1: adenosylmethionine--8-amino-7-oxononanoate transaminase (EC 2.6.1.62). Genes: bioA (DEH84_02905, A0A2U8FNB7)
  (8S)-8-amino-7-oxononanoate + S-adenosyl-L-methionine = S-adenosyl-4-methylsulfanyl-2-oxobutanoate + (7R,8S)-7,8-diammoniononanoate [RHEA:16861]

Sub-pathway: biotin from 7,8-diaminononanoate
Step 1 of 2: dethiobiotin synthase (EC 6.3.3.3). Genes: bioD (DEH84_02910, A0A2U8FNE9)
  (7R,8S)-7,8-diammoniononanoate + CO2 + ATP = (4R,5S)-dethiobiotin + ADP + phosphate + 3 H(+) [RHEA:15805]
Step 2 of 2: biotin synthase (EC 2.8.1.6). Genes: bioB (DEH84_15510, A0A2U8FW69)
  (4R,5S)-dethiobiotin + (sulfur carrier)-SH + 2 reduced [2Fe-2S]-[ferredoxin] + 2 S-adenosyl-L-methionine = (sulfur carrier)-H + biotin + 2 5'-deoxyadenosine + 2 L-methionine + 2 oxidized [2Fe-2S]-[ferredoxin] [RHEA:22060]

Not placed at a step:
Member: 8-amino-7-oxononanoate synthase (EC 2.3.1.47). Genes: bioF (DEH84_02955, A0A2U8FNS3)
  6-carboxyhexanoyl-[ACP] + L-alanine + H(+) = (8S)-8-amino-7-oxononanoate + holo-[ACP] + CO2 [RHEA:42288]

Pathway: biotin biosynthesis (cofactor biosynthesis) in Aquabacterium olei.
